Pathway: Biosynthesis of unsaturated fatty acids - Mesorhizobium australicum
KEGG pathway mam01040
Organism: Mesorhizobium australicum (Prokaryotes > Bacteria > Alphaproteobacteria > Mesorhizobium)
Projected from a reference pathway through KEGG orthologs, so not all of it need apply to this organism.
Only part of this genome's gene assignments is listed here.
Class: Metabolism > Lipid metabolism

[Reactions]
* Palmitoyl-CoA => Hexadecanoic acid. Palmitoyl-CoA + H2O <=> CoA + Hexadecanoic acid (R01274, EC 3.1.2.2, 3.1.2.20, 3.1.2.-). Catalysed by acyl-CoA thioesterase I: Mesau_00987; acyl-CoA thioesterase II: Mesau_01098.
